Pathway: Mismatch repair - Pseudomonas oryziphila
KEGG pathway pory03430
Organism: Pseudomonas oryziphila (Prokaryotes > Bacteria > other Gammaproteobacteria > Pseudomonas)
Derived from the reference map by orthology, which does not show that the pathway is active here.
Class: Genetic Information Processing > Replication and repair

DNA mismatch repair (MMR) is a highly conserved biological pathway that plays a key role in maintaining genomic stability. MMR corrects DNA mismatches generated during DNA replication, thereby preventing mutations from becoming permanent in dividing cells. MMR also suppresses homologous recombination and was recently shown to play a role in DNA damage signaling. Defects in MMR are associated with genome-wide instability, predisposition to certain types of cancer including HNPCC, resistance to certain chemotherapeutic agents, and abnormalities in meiosis and sterility in mammalian systems. The Escherichia coli MMR pathway has been extensively studied and is well characterized. In E. coli, the mismatch-activated MutS-MutL-ATP complex licenses MutH to incise the nearest unmethylated GATC sequence. UvrD and an exonuclease generate a gap. This gap is filled by pol III and DNA ligase. The GATC sites are then methylated by Dam. Several human MMR proteins have been identified based on their homology to E. coli MMR proteins. These include human homologs of MutS and MutL. Although E. coli MutS and MutL proteins are homodimers, human MutS and MutL homologs are heterodimers. The role of hemimethylated dGATC sites as a signal for strand discrimination is not conserved from E. coli to human. Human MMR is presumed to be nick-directed in vivo, and is thought to discriminate daughter and template strands using a strand-specific nick.

[Genes]
mutS (EJA05_21880): DNA mismatch repair protein MutS [K03555]
mutL (EJA05_25475): DNA mismatch repair endonuclease MutL [K03572]
EJA05_27870: DNA helicase II [K03657; EC 5.6.2.4]
EJA05_02125: ATP-dependent helicase [K03657; EC 5.6.2.4]
EJA05_23325: exodeoxyribonuclease I [K01141; EC 3.1.11.1]
EJA05_22415: exodeoxyribonuclease VII large subunit [K03601; EC 3.1.11.6]
EJA05_03130: exodeoxyribonuclease 7 small subunit [K03602; EC 3.1.11.6]
recJ (EJA05_22190): single-stranded-DNA-specific exonuclease RecJ [K07462; EC 3.1.-.-]
EJA05_17580: single-stranded DNA-binding protein [K03111]
EJA05_21165: single-stranded DNA-binding protein [K03111]
ssb (EJA05_02700): single-stranded DNA-binding protein [K03111]
EJA05_21970: DNA polymerase III subunit alpha [K02337; EC 2.7.7.7]
EJA05_00010: DNA polymerase III subunit beta [K02338; EC 2.7.7.7]
EJA05_19705: DNA polymerase III subunit gamma/tau [K02343; EC 2.7.7.7]
EJA05_03365: DNA polymerase III subunit delta [K02340; EC 2.7.7.7]
EJA05_08165: DNA polymerase III subunit delta' [K02341; EC 2.7.7.7]
EJA05_19140: DNA polymerase III subunit epsilon [K02342; EC 2.7.7.7]
EJA05_01915: 3'-5' exonuclease [K02342; EC 2.7.7.7]
EJA05_22645: DNA polymerase III subunit chi [K02339; EC 2.7.7.7]
ligA (EJA05_19740): NAD-dependent DNA ligase LigA [K01972; EC 6.5.1.2]
ligB (EJA05_25845): NAD-dependent DNA ligase LigB [K01972; EC 6.5.1.2]
EJA05_09485: DNA adenine methylase [K06223; EC 2.1.1.72]
